A KEGG organism pathway
Organism: Otariodibacter oris (Prokaryotes > Bacteria > other Gammaproteobacteria > Otariodibacter)
The steps and any description are KEGG's general ones. This genome's genes are matched to them by orthology.

[Reaction sequence 1]
1) L-Aspartate => 4-Phospho-L-aspartate. ATP + L-Aspartate <=> ADP + 4-Phospho-L-aspartate (R00480, EC 2.7.2.4). Catalysed by aspartate kinase: A6A10_05995; bifunctional aspartokinase / homoserine dehydrogenase 1: A6A10_05910.
2) 4-Phospho-L-aspartate => L-Aspartate 4-semialdehyde. L-Aspartate 4-semialdehyde + Orthophosphate + NADP+ <=> 4-Phospho-L-aspartate + NADPH + H+ (R02291, EC 1.2.1.11). Catalysed by aspartate-semialdehyde dehydrogenase: A6A10_01290.
3) L-Aspartate 4-semialdehyde <=> L-Homoserine. L-Homoserine + NAD+ <=> L-Aspartate 4-semialdehyde + NADH + H+ (R01773, EC 1.1.1.3). Catalysed by bifunctional aspartokinase / homoserine dehydrogenase 1: A6A10_05910. Alternatively: L-Homoserine + NADP+ <=> L-Aspartate 4-semialdehyde + NADPH + H+ (R01775, EC 1.1.1.3). Catalysed by bifunctional aspartokinase / homoserine dehydrogenase 1: A6A10_05910.
4) L-Homoserine => O-Phospho-L-homoserine. ATP + L-Homoserine <=> ADP + O-Phospho-L-homoserine (R01771, EC 2.7.1.39). Catalysed by homoserine kinase: A6A10_05915.
5) O-Phospho-L-homoserine => L-Threonine. O-Phospho-L-homoserine + H2O <=> L-Threonine + Orthophosphate (R01466, EC 4.2.3.1). Catalysed by threonine synthase: A6A10_01135.

[Reaction sequence 2]
1) 3-Phospho-D-glycerate <=> 3-Phosphonooxypyruvate. 3-Phospho-D-glycerate + NAD+ <=> 3-Phosphonooxypyruvate + NADH + H+ (R01513, EC 1.1.1.95). Catalysed by D-3-phosphoglycerate dehydrogenase / 2-oxoglutarate reductase: A6A10_08040.
2) 3-Phosphonooxypyruvate <=> O-Phospho-L-serine. O-Phospho-L-serine + 2-Oxoglutarate <=> 3-Phosphonooxypyruvate + L-Glutamate (R04173, EC 2.6.1.52). Catalysed by phosphoserine aminotransferase: A6A10_05060.
3) O-Phospho-L-serine => L-Serine. O-Phospho-L-serine + H2O <=> L-Serine + Orthophosphate (R00582, EC 3.1.3.3). Catalysed by phosphoserine phosphatase: A6A10_08210.

[Reaction sequence 3]
1) Choline => Betaine aldehyde. Choline + Acceptor <=> Betaine aldehyde + Reduced acceptor (R01025, EC 1.1.99.1). Catalysed by choline dehydrogenase: A6A10_04425.
2) Betaine aldehyde => Betaine. Betaine aldehyde + NAD+ + H2O <=> Betaine + NADH + 2 H+ (R02565, EC 1.2.1.8). Catalysed by betaine-aldehyde dehydrogenase: A6A10_04430, A6A10_02370. Alternatively: Betaine aldehyde + NADP+ + H2O <=> Betaine + NADPH + 2 H+ (R02566, EC 1.2.1.8). Catalysed by betaine-aldehyde dehydrogenase: A6A10_04430, A6A10_02370.

[Further reactions]
* L-Aspartate 4-semialdehyde => L-2,4-Diaminobutanoate. L-Glutamate + L-Aspartate 4-semialdehyde <=> 2-Oxoglutarate + L-2,4-Diaminobutanoate (R06977, EC 2.6.1.76). Catalysed by diaminobutyrate-2-oxoglutarate transaminase: A6A10_08660.
* Glycine <=> L-Serine. 5,10-Methylenetetrahydrofolate + Glycine + H2O <=> Tetrahydrofolate + L-Serine (R00945, EC 2.1.2.1). Catalysed by glycine hydroxymethyltransferase: glyA (A6A10_04725).
* L-Serine => Pyruvate. L-Serine <=> Pyruvate + Ammonia (R00220, EC 4.3.1.17, 4.3.1.19). Catalysed by L-serine dehydratase: A6A10_05125; threonine dehydratase: A6A10_01375.
* Dihydrolipoylprotein => Lipoylprotein. Dihydrolipoylprotein + NAD+ <=> Lipoylprotein + NADH + H+ (R03815, EC 1.8.1.4). Catalysed by dihydrolipoyl dehydrogenase: A6A10_00460, A6A10_03765.
* L-2,4-Diaminobutanoate => 1,3-Diaminopropane. L-2,4-Diaminobutanoate <=> 1,3-Diaminopropane + CO2 (R07650, EC 4.1.1.86). Catalysed by L-2,4-diaminobutyrate decarboxylase: A6A10_08655.
* L-Allothreonine => L-2-Amino-3-oxobutanoic acid. L-Allothreonine + NADP+ <=> L-2-Amino-3-oxobutanoic acid + NADPH + H+ (R10851, EC 1.1.1.381). Catalysed by 3-hydroxy acid dehydrogenase / malonic semialdehyde reductase: A6A10_03330.
* L-Threonine => 2-Oxobutanoate. L-Threonine <=> 2-Oxobutanoate + Ammonia (R00996, EC 4.3.1.19). Catalysed by threonine dehydratase: A6A10_01375.
* L-Serine => Phosphatidylserine. CDP-diacylglycerol + L-Serine <=> CMP + Phosphatidylserine (R01800, EC 2.7.8.8). Catalysed by CDP-diacylglycerol---serine O-phosphatidyltransferase: pssA (A6A10_01800).
* L-Serine => L-Tryptophan. L-Serine + Indoleglycerol phosphate <=> L-Tryptophan + D-Glyceraldehyde 3-phosphate + H2O (R02722, EC 4.2.1.20). Catalysed by tryptophan synthase beta chain: A6A10_08120.
* D-Glycerate <=> Hydroxypyruvate. D-Glycerate + NAD+ <=> Hydroxypyruvate + NADH + H+ (R01388, EC 1.1.1.29). Catalysed by glycerate dehydrogenase: A6A10_07190.
* D-Glycerate => 2-Phospho-D-glycerate. D-Glycerate + ATP <=> 2-Phospho-D-glycerate + ADP (R08572, EC 2.7.1.165). Catalysed by glycerate 2-kinase: A6A10_00945.
* 2-Phospho-D-glycerate <=> 3-Phospho-D-glycerate (R01518, EC 5.4.2.11). Catalysed by 2,3-bisphosphoglycerate-dependent phosphoglycerate mutase: gpmA (A6A10_03665).

This pathway is Glycine, serine and threonine metabolism - Otariodibacter oris.
KEGG pathway ooi00260
Class: Metabolism > Amino acid metabolism

[Modules complete in this genome]
* Serine biosynthesis, glycerate-3P => serine (M00020)
* Threonine biosynthesis, aspartate => homoserine => threonine (M00018)
* Betaine biosynthesis, choline => betaine (M00555)
